Phosphatidylcholine biosynthesis in Aspergillus parasiticus

Class: Phospholipid metabolism. Proteins placed by automatic annotation (unreviewed entries).

Member: phosphatidylethanolamine N-methyltransferase (EC 2.1.1.17). Genes: BDV34DRAFT_185752 (A0A5N6E1H8)
  a 1,2-diacyl-sn-glycero-3-phosphoethanolamine + S-adenosyl-L-methionine = a 1,2-diacyl-sn-glycero-3-phospho-N-methylethanolamine + S-adenosyl-L-homocysteine + H(+) [RHEA:11164]
Member: phosphatidyl-N-methylethanolamine N-methyltransferase (EC 2.1.1.71). Genes: BDV34DRAFT_206649 (A0A5N6D2L9)
  a 1,2-diacyl-sn-glycero-3-phospho-N,N-dimethylethanolamine + S-adenosyl-L-methionine = a 1,2-diacyl-sn-glycero-3-phosphocholine + S-adenosyl-L-homocysteine + H(+) [RHEA:32739]
  a 1,2-diacyl-sn-glycero-3-phospho-N-methylethanolamine + S-adenosyl-L-methionine = a 1,2-diacyl-sn-glycero-3-phospho-N,N-dimethylethanolamine + S-adenosyl-L-homocysteine + H(+) [RHEA:32735]
